Beta-alanine biosynthesis in Oreochromis aureus

Class: Amino-acid biosynthesis. Proteins placed by automatic annotation (unreviewed entries).

Member: dihydropyrimidine dehydrogenase (NADP(+)) (EC 1.3.1.2). Genes: dpydb (A0A668SS78)
  5,6-dihydrouracil + NADP(+) = uracil + NADPH + H(+) [RHEA:18093]
  5,6-dihydrothymine + NADP(+) = thymine + NADPH + H(+) [RHEA:58284]
Member: dihydropyrimidine dehydrogenase (NADP(+)) (EC 1.3.1.2). Genes: dpydb (A0A668SSN1)
  5,6-dihydrothymine + NADP(+) = thymine + NADPH + H(+) [RHEA:58284]
  5,6-dihydrouracil + NADP(+) = uracil + NADPH + H(+) [RHEA:18093]
